MapMan bin: Chromatin organisation > nucleosome remodeling > other chromatin remodeling activities > Rad54-like group > chromatin remodeling factor (ATRX)
Species: Amborella trichopoda
Database: MapMan bin assignment (PLAZA 5.0)
Identifier: 12.4.8.1.2
Parent bin: Chromatin organisation > nucleosome remodeling > other chromatin remodeling activities > Rad54-like group

Genes assigned to this bin (1):
- ATR0787G043
